Organism: Helianthus annuus
Source: MapMan bin assignment (PLAZA 5.0)

Zinc metalloprotease (1):
HanXRQChr17g0550111

Zinc metalloprotease (4):
HanXRQChr14g0436691, HanXRQChr16g0521851, HanXRQChr16g0521861, HanXRQChr17g0562361

Zinc metalloprotease (4):
HanXRQChr02g0052421, HanXRQChr03g0061581, HanXRQChr04g0116241, HanXRQChr05g0141341

MapMan bin: Protein homeostasis > proteolysis > metallopeptidase activities > M48 families
Identifier: 19.4.5.5
Parent bin: Protein homeostasis > proteolysis > metallopeptidase activities
Child terms with annotated genes: Protein homeostasis > proteolysis > metallopeptidase activities > M48 families > zinc metalloprotease (PGM48) (1); Protein homeostasis > proteolysis > metallopeptidase activities > M48 families > zinc metalloprotease (STE24) (4); Protein homeostasis > proteolysis > metallopeptidase activities > M48 families > zinc metalloprotease (OMA1) (4)
